Thiamine diphosphate biosynthesis in Bifidobacterium olomucense

Class: Cofactor biosynthesis. Proteins placed by automatic annotation (unreviewed entries).

Sub-pathway: 4-amino-2-methyl-5-diphosphomethylpyrimidine from 5-amino-1-(5-phospho-D-ribosyl)imidazole
Step 2 of 3: hydroxymethylpyrimidine kinase (EC 2.7.1.49); phosphooxymethylpyrimidine kinase (EC 2.7.4.7). Genes: G1C97_0369 (A0A7Y0EVX7)
  4-amino-5-hydroxymethyl-2-methylpyrimidine + ATP = 4-amino-2-methyl-5-(phosphooxymethyl)pyrimidine + ADP + H(+) [RHEA:23096]
  4-amino-2-methyl-5-(phosphooxymethyl)pyrimidine + ATP = 4-amino-2-methyl-5-(diphosphooxymethyl)pyrimidine + ADP [RHEA:19893]

Sub-pathway: 4-methyl-5-(2-phosphoethyl)-thiazole from 5-(2-hydroxyethyl)-4-methylthiazole
Step 1 of 1: hydroxyethylthiazole kinase (EC 2.7.1.50). Genes: thiM (G1C97_0371, A0A7Y0EVZ4)
  5-(2-hydroxyethyl)-4-methylthiazole + ATP = 4-methyl-5-(2-phosphooxyethyl)-thiazole + ADP + H(+) [RHEA:24212]

Not placed at a step:
Member: phosphomethylpyrimidine synthase (EC 4.1.99.17); thiamine phosphate synthase (EC 2.5.1.3). Genes: thiC (G1C97_0370, A0A7Y0EY04)
  5-amino-1-(5-phospho-beta-D-ribosyl)imidazole + S-adenosyl-L-methionine = 4-amino-2-methyl-5-(phosphooxymethyl)pyrimidine + CO + 5'-deoxyadenosine + formate + L-methionine + 3 H(+) [RHEA:24840]
  2-(2-carboxy-4-methylthiazol-5-yl)ethyl phosphate + 4-amino-2-methyl-5-(diphosphooxymethyl)pyrimidine + 2 H(+) = thiamine phosphate + CO2 + diphosphate [RHEA:47848]
  2-[(2R,5Z)-2-carboxy-4-methylthiazol-5(2H)-ylidene]ethyl phosphate + 4-amino-2-methyl-5-(diphosphooxymethyl)pyrimidine + 2 H(+) = thiamine phosphate + CO2 + diphosphate [RHEA:47844]
  4-methyl-5-(2-phosphooxyethyl)-thiazole + 4-amino-2-methyl-5-(diphosphooxymethyl)pyrimidine + H(+) = thiamine phosphate + diphosphate [RHEA:22328]
Member: thiazole synthase (EC 2.8.1.10). Genes: thiG (G1C97_1252, A0A7Y0EXN5)
  [ThiS sulfur-carrier protein]-C-terminal-Gly-aminoethanethioate + 2-iminoacetate + 1-deoxy-D-xylulose 5-phosphate = [ThiS sulfur-carrier protein]-C-terminal Gly-Gly + 2-[(2R,5Z)-2-carboxy-4-methylthiazol-5(2H)-ylidene]ethyl phosphate + 2 H2O + H(+) [RHEA:26297]
Member: aminopyrimidine aminohydrolase (EC 3.5.99.2). Genes: G1C97_0838 (A0A7Y0EWU1)
  4-amino-5-aminomethyl-2-methylpyrimidine + H2O = 4-amino-5-hydroxymethyl-2-methylpyrimidine + NH4(+) [RHEA:31799]
  thiamine + H2O = 5-(2-hydroxyethyl)-4-methylthiazole + 4-amino-5-hydroxymethyl-2-methylpyrimidine + H(+) [RHEA:17509]
